Pyrimidine degradation in Fluviibacter phosphoraccumulans ICHIAU1

Genome GCF_009938305.1 (Betaproteobacteria); 4 of 7 orthologous groups present.

- PncA, Ureidoacrylate amidohydrolase (COG1335; EC 3.5.1.110): ICHIAU1_RS00530 (WP_162049207.1, 180 aa)
- RidA, Enamine deaminase RidA (COG0251; EC 3.5.99.10): ICHIAU1_RS01765 (WP_162048991.1, 130 aa)
- NfnB, Malonic semialdehyde reductase (COG0778; EC 1.1.1.298): ICHIAU1_RS02145 (WP_162048920.1, 209 aa), ICHIAU1_RS02240 (WP_162048905.1, 245 aa), ICHIAU1_RS03850 (WP_162050738.1, 217 aa), ICHIAU1_RS07510 (WP_162050089.1, 200 aa), ICHIAU1_RS07835 (WP_162050032.1, 230 aa), ICHIAU1_RS10110 (WP_242451545.1, 231 aa)
- RutF, NADH-flavin reductase (COG1853; EC 1.5.1.42): ICHIAU1_RS02500 (WP_162048858.1, 181 aa), ICHIAU1_RS05270 (WP_162050487.1, 187 aa)
Not found in this genome: SsuD (COG2141), YdfG (COG4221), UraA (COG2233)
